Sulfate assimilation in Hyaloscypha bicolor E

Class: Sulfur metabolism. Proteins placed by automatic annotation (unreviewed entries).

Member: sulfate adenylyltransferase (EC 2.7.7.4); adenylyl-sulfate kinase (EC 2.7.1.25). Genes: MET3 (K444DRAFT_618733, A0A2J6SUB5)
  sulfate + ATP + H(+) = adenosine 5'-phosphosulfate + diphosphate [RHEA:18133]
  adenosine 5'-phosphosulfate + ATP = 3'-phosphoadenylyl sulfate + ADP + H(+) [RHEA:24152]
